MapMan bin: Protein biosynthesis > mRNA quality control > NMD Nonsense-Mediated Decay > eRF1-eRF3 aberrant mRNA detection complex
Species: Oryza sativa Kitaake
Database: MapMan bin assignment (PLAZA 5.0)
Identifier: 17.3.2.1
Parent bin: Protein biosynthesis > mRNA quality control > NMD Nonsense-Mediated Decay
Child terms with annotated genes: Protein biosynthesis > mRNA quality control > NMD Nonsense-Mediated Decay > eRF1-eRF3 aberrant mRNA detection complex > component eRF1 (4); Protein biosynthesis > mRNA quality control > NMD Nonsense-Mediated Decay > eRF1-eRF3 aberrant mRNA detection complex > GTPase component eRF3 (2)

Protein biosynthesis > mRNA quality control > NMD Nonsense-Mediated Decay > eRF1-eRF3 aberrant mRNA detection complex > component eRF1 (4):
OsKitaake01g466200, OsKitaake03g305700, OsKitaake05g140600, OsKitaake07g210600

Protein biosynthesis > mRNA quality control > NMD Nonsense-Mediated Decay > eRF1-eRF3 aberrant mRNA detection complex > GTPase component eRF3 (2):
OsKitaake02g159600 OsKitaake04g058600
